Pathway: Pentose phosphate pathway - Halioglobus maricola
KEGG pathway halc00030
Organism: Halioglobus maricola (Prokaryotes > Bacteria > other Gammaproteobacteria > Halioglobus)
Genes are placed on KEGG's reference pathway by orthology. The organism may not use every step.
Class: Metabolism > Carbohydrate metabolism

The pentose phosphate pathway is a process of glucose turnover that produces NADPH as reducing equivalents and pentoses as essential parts of nucleotides. There are two different phases in the pathway. One is irreversible oxidative phase in which glucose-6P is converted to ribulose-5P by oxidative decarboxylation, and NADPH is generated. The other is reversible non-oxidative phase in which phosphorylated sugars are interconverted to generate xylulose-5P, ribulose-5P, and ribose-5P. Phosphoribosyl pyrophosphate (PRPP) formed from ribose-5P is an activated compound used in the biosynthesis of histidine and purine/pyrimidine nucleotides. This pathway map also shows the Entner-Doudoroff pathway where 6-P-gluconate is dehydrated and then cleaved into pyruvate and glyceraldehyde-3P.

## Pentose phosphate pathway, non-oxidative phase, fructose-6P => ribose-5P (module M00007, complete in this genome)
1) D-Fructose 6-phosphate + D-Glyceraldehyde 3-phosphate <=> D-Erythrose 4-phosphate + D-Xylulose 5-phosphate (R01067, EC 2.2.1.1). Catalysed by transketolase: tkt (EY643_19010).
2) D-Erythrose 4-phosphate + D-Fructose 6-phosphate <=> Sedoheptulose 7-phosphate + D-Glyceraldehyde 3-phosphate. Sedoheptulose 7-phosphate + D-Glyceraldehyde 3-phosphate <=> D-Erythrose 4-phosphate + D-Fructose 6-phosphate (R08575, EC 2.2.1.2). Catalysed by transaldolase: tal (EY643_12995).
3) Sedoheptulose 7-phosphate + D-Glyceraldehyde 3-phosphate <=> D-Ribose 5-phosphate + D-Xylulose 5-phosphate (R01641, EC 2.2.1.1). Catalysed by transketolase: tkt.
4) D-Xylulose 5-phosphate <=> D-Ribulose 5-phosphate. D-Ribulose 5-phosphate <=> D-Xylulose 5-phosphate (R01529, EC 5.1.3.1). Catalysed by ribulose-phosphate 3-epimerase: EY643_01785.
5) D-Ribulose 5-phosphate <=> D-Ribose 5-phosphate. D-Ribose 5-phosphate <=> D-Ribulose 5-phosphate (R01056, EC 5.3.1.6). Catalysed by ribose 5-phosphate isomerase A: rpiA (EY643_18525).

## Entner-Doudoroff pathway, glucose-6P => glyceraldehyde-3P + pyruvate (module M00008, complete in this genome)
1) beta-D-Glucose 6-phosphate => D-Glucono-1,5-lactone 6-phosphate. beta-D-Glucose 6-phosphate + NADP+ <=> D-Glucono-1,5-lactone 6-phosphate + NADPH + H+ (R02736, EC 1.1.1.363, 1.1.1.49). Catalysed by glucose-6-phosphate 1-dehydrogenase: zwf (EY643_18025).
2) D-Glucono-1,5-lactone 6-phosphate => 6-Phospho-D-gluconate. D-Glucono-1,5-lactone 6-phosphate + H2O <=> 6-Phospho-D-gluconate (R02035, EC 3.1.1.31). Catalysed by 6-phosphogluconolactonase: pgl (EY643_18030).
3) 6-Phospho-D-gluconate => 2-Dehydro-3-deoxy-6-phospho-D-gluconate. 6-Phospho-D-gluconate <=> 2-Dehydro-3-deoxy-6-phospho-D-gluconate + H2O (R02036, EC 4.2.1.12). Catalysed by phosphogluconate dehydratase: EY643_18035.
4) 2-Dehydro-3-deoxy-6-phospho-D-gluconate <=> D-Glyceraldehyde 3-phosphate + Pyruvate (R05605, EC 4.1.2.14). Catalysed by 2-dehydro-3-deoxyphosphogluconate aldolase / (4S)-4-hydroxy-2-oxoglutarate aldolase: eda (EY643_13450).

## Pentose phosphate pathway (Pentose phosphate cycle) (module M00004, partly present)
1) beta-D-Glucose 6-phosphate => D-Glucono-1,5-lactone 6-phosphate. Reaction R02736 (zwf), as in step 1 of module M00008. Alternatively: beta-D-Glucose 6-phosphate + NAD+ <=> D-Glucono-1,5-lactone 6-phosphate + NADH + H+ (R10907, EC 1.1.1.363). Catalysed by glucose-6-phosphate 1-dehydrogenase: zwf.
2) D-Glucono-1,5-lactone 6-phosphate => 6-Phospho-D-gluconate. Reaction R02035 (pgl), as in step 2 of module M00008.
3) 6-Phospho-D-gluconate => D-Ribulose 5-phosphate. Reaction R01528 or R10221. No gene is listed for this step.
4) D-Ribulose 5-phosphate <=> D-Xylulose 5-phosphate. Reaction R01529 (EY643_01785), as in step 4 of module M00007.
5) From the product of step 3: D-Ribulose 5-phosphate <=> D-Ribose 5-phosphate. Reaction R01056 (rpiA), as in step 5 of module M00007.
6) D-Ribose 5-phosphate + D-Xylulose 5-phosphate <=> Sedoheptulose 7-phosphate + D-Glyceraldehyde 3-phosphate. Reaction R01641 (tkt), as in step 3 of module M00007.
7) Sedoheptulose 7-phosphate + D-Glyceraldehyde 3-phosphate <=> D-Erythrose 4-phosphate + D-Fructose 6-phosphate. Reaction R08575 (tal), as in step 2 of module M00007.
8) D-Erythrose 4-phosphate + D-Xylulose 5-phosphate <=> D-Fructose 6-phosphate + D-Glyceraldehyde 3-phosphate. Reaction R01067 (tkt), as in step 1 of module M00007.
9) D-Fructose 6-phosphate <=> alpha-D-Glucose 6-phosphate. alpha-D-Glucose 6-phosphate <=> D-Fructose 6-phosphate (R13199, EC 5.3.1.9). Catalysed by glucose-6-phosphate isomerase: EY643_16420.
10) alpha-D-Glucose 6-phosphate <=> beta-D-Glucose 6-phosphate (R02739, EC 5.3.1.9). Catalysed by glucose-6-phosphate isomerase: EY643_16420.

## Formaldehyde assimilation, ribulose monophosphate pathway (module M00345, partly present)
1) D-Ribulose 5-phosphate + Formaldehyde <=> D-arabino-Hex-3-ulose 6-phosphate. Reaction R05338. No gene is listed for this step.
2) D-arabino-Hex-3-ulose 6-phosphate <=> D-Fructose 6-phosphate. Reaction R05339. No gene is listed for this step.
3) D-Fructose 6-phosphate => D-Fructose 1,6-bisphosphate. ATP + D-Fructose 6-phosphate <=> ADP + D-Fructose 1,6-bisphosphate (R00756, EC 2.7.1.11). Catalysed by ATP-dependent phosphofructokinase / diphosphate-dependent phosphofructokinase: EY643_16325.
4) D-Fructose 1,6-bisphosphate <=> D-Glyceraldehyde 3-phosphate. D-Fructose 1,6-bisphosphate <=> Glycerone phosphate + D-Glyceraldehyde 3-phosphate (R01068, EC 4.1.2.13). Catalysed by fructose-bisphosphate aldolase, class II: EY643_18995.

## Further reactions
  D-Ribose 5-phosphate <=> 5-Phospho-alpha-D-ribose 1-diphosphate. ATP + D-Ribose 5-phosphate <=> AMP + 5-Phospho-alpha-D-ribose 1-diphosphate (R01049, EC 2.7.6.1). Catalysed by ribose-phosphate pyrophosphokinase: EY643_03615.
  2-Dehydro-3-deoxy-D-gluconate => 2-Dehydro-3-deoxy-6-phospho-D-gluconate. ATP + 2-Dehydro-3-deoxy-D-gluconate <=> ADP + 2-Dehydro-3-deoxy-6-phospho-D-gluconate (R01541, EC 2.7.1.45). Catalysed by 2-dehydro-3-deoxygluconokinase: EY643_05720.
  D-Fructose 6-phosphate <=> D-Fructose 1,6-bisphosphate. Diphosphate + D-Fructose 6-phosphate <=> Orthophosphate + D-Fructose 1,6-bisphosphate (R00764, EC 2.7.1.90). Catalysed by ATP-dependent phosphofructokinase / diphosphate-dependent phosphofructokinase: EY643_16325.
  alpha-D-Glucose 6-phosphate <=> beta-D-Fructose 6-phosphate (R02740, EC 5.3.1.9). Catalysed by glucose-6-phosphate isomerase: EY643_16420.
  D-Gluconic acid => 6-Phospho-D-gluconate. ATP + D-Gluconic acid <=> ADP + 6-Phospho-D-gluconate (R01737, EC 2.7.1.12). Catalysed by gluconokinase: EY643_17690.
  D-Ribose <=> D-Ribose 5-phosphate. ATP + D-Ribose <=> ADP + D-Ribose 5-phosphate (R01051, EC 2.7.1.15). Catalysed by ribokinase: rbsK (EY643_14595).
  alpha-D-Ribose 1-phosphate <=> D-Ribose 5-phosphate (R01057, EC 5.4.2.2). Catalysed by phosphomannomutase / phosphoglucomutase: EY643_19190.
  Deoxyribose <=> 2-Deoxy-D-ribose 5-phosphate. 2-Deoxy-D-ribose 5-phosphate + ADP <=> Deoxyribose + ATP (R02750, EC 2.7.1.15). Catalysed by ribokinase: rbsK.
  D-Glucose => D-Glucono-1,5-lactone. D-Glucose + Ubiquinone <=> D-Glucono-1,5-lactone + Ubiquinol (R06620, EC 1.1.5.2). Catalysed by quinoprotein glucose dehydrogenase: EY643_15225.

## Modules complete in this genome
  Glucuronate degradation, glucuronate => pyruvate + glyceraldehyde-3P (M00061)
  PRPP biosynthesis, ribose-5P => PRPP (M00005)
  Pentose phosphate pathway, non-oxidative phase, fructose-6P => ribose-5P (M00007)
  Entner-Doudoroff pathway, glucose-6P => glyceraldehyde-3P + pyruvate (M00008)
